Glycogen biosynthesis in Planktothrix rubescens CCAP 1459/22

Class: Glycan biosynthesis. Proteins placed by automatic annotation (unreviewed entries).

Member: glucose-1-phosphate adenylyltransferase (EC 2.7.7.27). Genes: glgC (PLAN_100425, A0A6J7ZGA9)
  alpha-D-glucose 1-phosphate + ATP + H(+) = ADP-alpha-D-glucose + diphosphate [RHEA:12120]
Member: starch synthase (EC 2.4.1.21). Genes: glgA (PLAN_100038, A0A6J7ZEF1), glgA (PLAN_40019, A0A6J7ZND7)
  [(1->4)-alpha-D-glucosyl](n) + ADP-alpha-D-glucose = [(1->4)-alpha-D-glucosyl](n+1) + ADP + H(+) [RHEA:18189]
Other members. Genes: glgB (PLAN_40612, A0A6J7ZNS7)
